Organism: Nitrosospira briensis. Proteins placed by automatic annotation (unreviewed entries).

Member: phosphatidylglycerol--prolipoprotein diacylglyceryl transferase (EC 2.5.1.145). Genes: lgt (SAMN05216386_1521, A0A1I5AT05)
  L-cysteinyl-[prolipoprotein] + a 1,2-diacyl-sn-glycero-3-phospho-(1'-sn-glycerol) = an S-1,2-diacyl-sn-glyceryl-L-cysteinyl-[prolipoprotein] + sn-glycerol 1-phosphate + H(+) [RHEA:56712]

Pathway: lipoprotein biosynthesis (diacylglyceryl transfer) (protein modification) in Nitrosospira briensis.
